EMBL GEMs Paracoccus tibetensis CGMCC 1 8925: Murein Biosynthesis
Organism: Paracoccus tibetensis CGMCC 1 8925
11 reactions and 8 genes.
The model file names no subsystems; reactions are grouped by the subsystem or pathway that their identifiers have in BiGG, VMH, KEGG or MetaCyc, so a group may be only a fragment of its pathway.

1. Murein D,D-carboxypeptidase (murein5p3p) (periplasm), EC 3.4.16.4
   H2O + Two linked disacharide pentapeptide and tripeptide murein units (uncrosslinked, middle of chain) → D-Alanine + Two linked disacharide tetrapeptide and tripeptide murein units (uncrosslinked, middle of chain)  (periplasm)
   Genes: WP_090739965.1 or WP_090741683.1 or WP_090743305.1

2. Murein polymerizing transglycosylase
   2 Undecaprenyl-diphospho-N-acetylmuramoyl-(N-acetylglucosamine)-L-ala-D-glu-meso-2,6-diaminopimeloyl-D-ala-D-ala [cytosol] → 2 H+ [cytosol] + 2 Undecaprenyl diphosphate [cytosol] + Two linked disacharide pentapeptide murein units (uncrosslinked, middle of chain) [periplasm]
   Genes: WP_090742443.1 or WP_090743187.1 or WP_090746664.1

3. Murein crosslinking transpeptidase 1A:(A2pm->D-ala) (periplasm)
   Two linked disacharide pentapeptide murein units (uncrosslinked, middle of chain) → D-Alanine + Two disacharide linked murein units, pentapeptide crosslinked tetrapeptide (A2pm->D-ala) (middle of chain)  (periplasm)
   Genes: WP_090746582.1 or WP_090746664.1

4. Murein D,D-carboxypeptidase (murein5px4p) (periplasm), EC 3.4.16.4
   H2O + Two disacharide linked murein units, pentapeptide crosslinked tetrapeptide (A2pm->D-ala) (middle of chain) → D-Alanine + Two disacharide linked murein units, tetrapeptide corsslinked tetrapeptide (A2pm->D-ala) (middle of chain)  (periplasm)
   Genes: WP_090739965.1 or WP_090741683.1 or WP_090743305.1

5. Murein crosslinking transpeptidase 1B:(A2pm->A2pm) (periplasm)
   Two linked disacharide pentapeptide murein units (uncrosslinked, middle of chain) → D-Alanyl-D-alanine + Two disacharide linked murein units, pentapeptide corsslinked tripeptide (A2pm->A2pm) (middle of chain)  (periplasm)
   Genes: WP_090746582.1

6. Murein L,D-carboxypeptidase (murein5px3p) (periplasm), EC 3.4.17.13
   H2O + Two disacharide linked murein units, pentapeptide corsslinked tripeptide (A2pm->A2pm) (middle of chain) → D-Alanyl-D-alanine + Two disacharide linked murein units, tripeptide crosslinked tripeptide (A2pm->A2pm) (middle of chain)  (periplasm)

7. Murein D,D-carboxypeptidase (murein5p5p) (periplasm), EC 3.4.16.4
   H2O + Two linked disacharide pentapeptide murein units (uncrosslinked, middle of chain) → D-Alanine + Two linked disacharide pentapeptide and tetrapeptide murein units (uncrosslinked, middle of chain)  (periplasm)
   Genes: WP_090739965.1 or WP_090741683.1 or WP_090743305.1

8. Murein D,D-carboxypeptidase (murein5p4p) (periplasm), EC 3.4.16.4
   H2O + Two linked disacharide pentapeptide and tetrapeptide murein units (uncrosslinked, middle of chain) → D-Alanine + Two linked disacharide tetrapeptide murein units (uncrosslinked, middle of chain)  (periplasm)
   Genes: WP_090739965.1 or WP_090741683.1 or WP_090743305.1

9. Murein polymerizing transglycosylase 2 (three linked units)
   Undecaprenyl-diphospho-N-acetylmuramoyl-(N-acetylglucosamine)-L-ala-D-glu-meso-2,6-diaminopimeloyl-D-ala-D-ala [cytosol] + Two linked disacharide pentapeptide murein units (uncrosslinked, middle of chain) [periplasm] → H+ [cytosol] + Undecaprenyl diphosphate [cytosol] + Three linked disacharide pentapeptide murein units (uncrosslinked, middle of chain) [periplasm]
   Genes: WP_090741346.1

10. Murein crosslinking transpeptidase 1A:(A2pm->D-ala) (periplasm)
   Three linked disacharide pentapeptide murein units (uncrosslinked, middle of chain) → 2 D-Alanine + Three disacharide linked murein units (pentapeptide crosslinked tetrapeptide (A2pm->D-ala) tetrapeptide corsslinked tetrapeptide (A2pm->D-ala)) (middle of chain)  (periplasm)
   Genes: WP_090746582.1 or WP_090746664.1

11. Murein D,D-carboxypeptidase (murein5px4px4p) (periplasm), EC 3.4.16.4
   H2O + Three disacharide linked murein units (pentapeptide crosslinked tetrapeptide (A2pm->D-ala) tetrapeptide corsslinked tetrapeptide (A2pm->D-ala)) (middle of chain) → D-Alanine + Three disacharide linked murein units (tetrapeptide crosslinked tetrapeptide (A2pm->D-ala) & tetrapeptide corsslinked tetrapeptide (A2pm->D-ala)) (middle of chain)  (periplasm)
   Genes: WP_090739965.1 or WP_090741683.1 or WP_090743305.1